Protoporphyrin-IX biosynthesis in Ancylobacter tetraedralis

Class: Porphyrin-containing compound metabolism. Proteins placed by automatic annotation (unreviewed entries).

Sub-pathway: 5-aminolevulinate from glycine
Step 1 of 1: 5-aminolevulinate synthase (EC 2.3.1.37). Genes: FHS55_000077 (A0A839Z3L7)
  succinyl-CoA + glycine + H(+) = 5-aminolevulinate + CO2 + CoA [RHEA:12921]

Sub-pathway: coproporphyrinogen-III from 5-aminolevulinate
Step 1 of 4: porphobilinogen synthase (EC 4.2.1.24). Genes: FHS55_003589 (A0A839ZDZ0)
  2 5-aminolevulinate = porphobilinogen + 2 H2O + H(+) [RHEA:24064]
Step 2 of 4: hydroxymethylbilane synthase (EC 2.5.1.61). Genes: hemC (FHS55_002890, A0A839ZC44)
  4 porphobilinogen + H2O = hydroxymethylbilane + 4 NH4(+) [RHEA:13185]
Step 4 of 4: uroporphyrinogen decarboxylase (EC 4.1.1.37). Genes: hemE (FHS55_001167, A0A839Z4L3)
  uroporphyrinogen III + 4 H(+) = coproporphyrinogen III + 4 CO2 [RHEA:19865]

Sub-pathway: protoporphyrinogen-IX from coproporphyrinogen-III (AdoMet route)
Step 1 of 1: coproporphyrinogen dehydrogenase (EC 1.3.98.3). Genes: FHS55_000075 (A0A839Z1L4)
  coproporphyrinogen III + 2 S-adenosyl-L-methionine = protoporphyrinogen IX + 2 5'-deoxyadenosine + 2 L-methionine + 2 CO2 [RHEA:15425]

Sub-pathway: protoporphyrinogen-IX from coproporphyrinogen-III (O2 route)
Step 1 of 1: coproporphyrinogen oxidase (EC 1.3.3.3). Genes: hemF (FHS55_002463, A0A839ZAU2)
  coproporphyrinogen III + O2 + 2 H(+) = protoporphyrinogen IX + 2 CO2 + 2 H2O [RHEA:18257]

Sub-pathway: protoporphyrin-IX from protoporphyrinogen-IX
Step 1 of 1. Genes: FHS55_001166 (A0A839Z6F9), FHS55_003296 (A0A839ZDE3)
  protoporphyrinogen IX + 3 A = protoporphyrin IX + 3 AH2 [RHEA:62000]
